Purine metabolism - Enterococcus saigonensis
KEGG pathway esg00230
Organism: Enterococcus saigonensis (Prokaryotes > Bacteria > Bacilli > Enterococcus)
Projected from a reference pathway through KEGG orthologs, so not all of it need apply to this organism.
Class: Metabolism > Nucleotide metabolism

De novo purine biosynthesis, PRPP + glutamine => IMP (module M00048, complete in this genome)
Step 1: 5-Phospho-alpha-D-ribose 1-diphosphate + L-Glutamine => 5-Phosphoribosylamine. 5-Phosphoribosylamine + Diphosphate + L-Glutamate <=> L-Glutamine + 5-Phospho-alpha-D-ribose 1-diphosphate + H2O (R01072, EC 2.4.2.14). Catalysed by amidophosphoribosyltransferase: purF (EsVE80_15150).
Step 2: 5-Phosphoribosylamine => 5'-Phosphoribosylglycinamide. ATP + 5-Phosphoribosylamine + Glycine <=> ADP + Orthophosphate + 5'-Phosphoribosylglycinamide (R04144, EC 6.3.4.13). Catalysed by phosphoribosylamine---glycine ligase: purD (EsVE80_15110).
Step 3: 5'-Phosphoribosylglycinamide => 5'-Phosphoribosyl-N-formylglycinamide. 10-Formyltetrahydrofolate + 5'-Phosphoribosylglycinamide <=> Tetrahydrofolate + 5'-Phosphoribosyl-N-formylglycinamide (R04325, EC 2.1.2.2). Catalysed by phosphoribosylglycinamide formyltransferase 1: purN (EsVE80_15130).
Step 4: 5'-Phosphoribosyl-N-formylglycinamide => 2-(Formamido)-N1-(5'-phosphoribosyl)acetamidine. ATP + 5'-Phosphoribosyl-N-formylglycinamide + L-Glutamine + H2O <=> ADP + Orthophosphate + 2-(Formamido)-N1-(5'-phosphoribosyl)acetamidine + L-Glutamate (R04463, EC 6.3.5.3). Catalysed by phosphoribosylformylglycinamidine synthase subunit PurS: purS (EsVE80_15180); phosphoribosylformylglycinamidine synthase subunit PurQ / glutaminase: purQ (EsVE80_15170); phosphoribosylformylglycinamidine synthase subunit PurL: purL (EsVE80_15160).
Step 5: 2-(Formamido)-N1-(5'-phosphoribosyl)acetamidine => Aminoimidazole ribotide. ATP + 2-(Formamido)-N1-(5'-phosphoribosyl)acetamidine <=> ADP + Orthophosphate + Aminoimidazole ribotide (R04208, EC 6.3.3.1). Catalysed by phosphoribosylformylglycinamidine cyclo-ligase: purM (EsVE80_15140).
Step 6: Aminoimidazole ribotide => 5-Carboxyamino-1-(5-phospho-D-ribosyl)imidazole. ATP + Aminoimidazole ribotide + HCO3- <=> ADP + Orthophosphate + 5-Carboxyamino-1-(5-phospho-D-ribosyl)imidazole (R07404, EC 6.3.4.18). Catalysed by 5-(carboxyamino)imidazole ribonucleotide synthase: purK (EsVE80_15220).
Step 7: 5-Carboxyamino-1-(5-phospho-D-ribosyl)imidazole <=> 1-(5-Phospho-D-ribosyl)-5-amino-4-imidazolecarboxylate (R07405, EC 5.4.99.18). Catalysed by 5-(carboxyamino)imidazole ribonucleotide mutase: purE (EsVE80_15230).
Step 8: 1-(5-Phospho-D-ribosyl)-5-amino-4-imidazolecarboxylate <=> 1-(5'-Phosphoribosyl)-5-amino-4-(N-succinocarboxamide)-imidazole. ATP + 1-(5-Phospho-D-ribosyl)-5-amino-4-imidazolecarboxylate + L-Aspartate <=> ADP + Orthophosphate + 1-(5'-Phosphoribosyl)-5-amino-4-(N-succinocarboxamide)-imidazole (R04591, EC 6.3.2.6). Catalysed by phosphoribosylaminoimidazole-succinocarboxamide synthase: purC (EsVE80_15190).
Step 9: 1-(5'-Phosphoribosyl)-5-amino-4-(N-succinocarboxamide)-imidazole <=> 1-(5'-Phosphoribosyl)-5-amino-4-imidazolecarboxamide. 1-(5'-Phosphoribosyl)-5-amino-4-(N-succinocarboxamide)-imidazole <=> Fumarate + 1-(5'-Phosphoribosyl)-5-amino-4-imidazolecarboxamide (R04559, EC 4.3.2.2). Catalysed by adenylosuccinate lyase: purB (EsVE80_15210).
Step 10: 1-(5'-Phosphoribosyl)-5-amino-4-imidazolecarboxamide => 1-(5'-Phosphoribosyl)-5-formamido-4-imidazolecarboxamide. 10-Formyltetrahydrofolate + 1-(5'-Phosphoribosyl)-5-amino-4-imidazolecarboxamide <=> Tetrahydrofolate + 1-(5'-Phosphoribosyl)-5-formamido-4-imidazolecarboxamide (R04560, EC 2.1.2.3). Catalysed by phosphoribosylaminoimidazolecarboxamide formyltransferase / IMP cyclohydrolase: purH (EsVE80_15120).
Step 11: 1-(5'-Phosphoribosyl)-5-formamido-4-imidazolecarboxamide <=> IMP. IMP + H2O <=> 1-(5'-Phosphoribosyl)-5-formamido-4-imidazolecarboxamide (R01127, EC 3.5.4.10). Catalysed by phosphoribosylaminoimidazolecarboxamide formyltransferase / IMP cyclohydrolase: purH.

Guanine ribonucleotide biosynthesis, IMP => GDP,GTP (module M00050, complete in this genome)
Step 1: IMP => Xanthosine 5'-phosphate. IMP + NAD+ + H2O <=> Xanthosine 5'-phosphate + NADH + H+ (R01130, EC 1.1.1.205). Catalysed by IMP dehydrogenase: guaB (EsVE80_25700).
Step 2: Xanthosine 5'-phosphate => GMP. ATP + Xanthosine 5'-phosphate + Ammonia <=> AMP + Diphosphate + GMP (R01230, EC 6.3.5.2). Catalysed by GMP synthase (glutamine-hydrolysing): guaA2 (EsVE80_23480). Alternatively: ATP + Xanthosine 5'-phosphate + L-Glutamine + H2O <=> AMP + Diphosphate + GMP + L-Glutamate (R01231, EC 6.3.5.2). Catalysed by GMP synthase (glutamine-hydrolysing): guaA2.
Step 3: GMP <=> GDP. ATP + GMP <=> ADP + GDP (R00332, EC 2.7.4.8). Catalysed by guanylate kinase: gmk (EsVE80_02280).
Step 4: GDP <=> GTP. ATP + GDP <=> ADP + GTP (R00330, EC 2.7.4.6). Catalysed by nucleoside-diphosphate kinase: ndk (EsVE80_08920).

Adenine ribonucleotide biosynthesis, IMP => ADP,ATP (module M00049, complete in this genome)
Step 1: IMP => N6-(1,2-Dicarboxyethyl)-AMP. GTP + IMP + L-Aspartate <=> GDP + Orthophosphate + N6-(1,2-Dicarboxyethyl)-AMP (R01135, EC 6.3.4.4). Catalysed by adenylosuccinate synthase: purA (EsVE80_00810).
Step 2: N6-(1,2-Dicarboxyethyl)-AMP => AMP. N6-(1,2-Dicarboxyethyl)-AMP <=> Fumarate + AMP (R01083, EC 4.3.2.2). Catalysed by adenylosuccinate lyase: purB.
Step 3: AMP <=> ADP. ATP + AMP <=> 2 ADP (R00127, EC 2.7.4.3). Catalysed by adenylate kinase: adk (EsVE80_22860).
Step 4: ADP <=> ATP. ATP + NDP <=> ADP + Nucleoside triphosphate (R00331, EC 2.7.4.6). Catalysed by nucleoside-diphosphate kinase: ndk.

Deoxyribonucleotide biosynthesis, ADP/GDP/CDP/UDP => dATP/dGTP/dCTP/dUTP (module M00053, complete in this genome)
Step 1: ADP => dADP. dADP + Thioredoxin disulfide + H2O <=> Thioredoxin + ADP (R02017, EC 1.17.4.1). Catalysed by ribonucleoside-diphosphate reductase alpha chain: nrdE (EsVE80_18980); ribonucleoside-diphosphate reductase beta chain: nrdF (EsVE80_18990).
Step 2: dADP <=> dATP. ATP + dADP <=> ADP + dATP (R01137, EC 2.7.4.6). Catalysed by nucleoside-diphosphate kinase: ndk.
Step 3: New starting compound: GDP => dGDP. dGDP + Thioredoxin disulfide + H2O <=> GDP + Thioredoxin (R02019, EC 1.17.4.1). Catalysed by ribonucleoside-diphosphate reductase alpha chain: nrdE; ribonucleoside-diphosphate reductase beta chain: nrdF.
Step 4: dGDP <=> dGTP. ATP + dGDP <=> ADP + dGTP (R01857, EC 2.7.4.6). Catalysed by nucleoside-diphosphate kinase: ndk.
Step 5: New starting compound: CDP => dCDP. dCDP + Thioredoxin disulfide + H2O <=> Thioredoxin + CDP (R02024, EC 1.17.4.1). Catalysed by ribonucleoside-diphosphate reductase alpha chain: nrdE; ribonucleoside-diphosphate reductase beta chain: nrdF.
Step 6: dCDP => dCTP. ATP + dCDP <=> ADP + dCTP (R02326, EC 2.7.4.6). Catalysed by nucleoside-diphosphate kinase: ndk.
Step 7: New starting compound: UDP => dUDP. dUDP + Thioredoxin disulfide + H2O <=> Thioredoxin + UDP (R02018, EC 1.17.4.1). Catalysed by ribonucleoside-diphosphate reductase alpha chain: nrdE; ribonucleoside-diphosphate reductase beta chain: nrdF.
Step 8: dUDP => dUTP. ATP + dUDP <=> ADP + dUTP (R02331, EC 2.7.4.6). Catalysed by nucleoside-diphosphate kinase: ndk.

Further reactions
  Inosine <=> Hypoxanthine. Inosine + Orthophosphate <=> Hypoxanthine + alpha-D-Ribose 1-phosphate (R01863, EC 2.4.2.1). Catalysed by purine-nucleoside phosphorylase: deoD (EsVE80_23260); purine-nucleoside phosphorylase: deoD2 (EsVE80_23250).
  (S)-Allantoin <=> Allantoate. (S)-Allantoin + H2O <=> Allantoate (R02425, EC 3.5.2.5). Catalysed by allantoinase: EsVE80_01140.
  Guanosine <=> Guanine. Guanosine + Orthophosphate <=> Guanine + alpha-D-Ribose 1-phosphate (R02147, EC 2.4.2.1). Catalysed by purine-nucleoside phosphorylase: deoD; purine-nucleoside phosphorylase: deoD2.
  D-Ribose 5-phosphate => 5-Phospho-alpha-D-ribose 1-diphosphate. ATP + D-Ribose 5-phosphate <=> AMP + 5-Phospho-alpha-D-ribose 1-diphosphate (R01049, EC 2.7.6.1). Catalysed by ribose-phosphate pyrophosphokinase: prsA4 (EsVE80_02190), prsA (EsVE80_03620).
  1-(5'-Phosphoribosyl)-5-amino-4-imidazolecarboxamide <=> 5-Amino-4-imidazolecarboxyamide. 1-(5'-Phosphoribosyl)-5-amino-4-imidazolecarboxamide + Diphosphate <=> 5-Amino-4-imidazolecarboxyamide + 5-Phospho-alpha-D-ribose 1-diphosphate (R04378, EC 2.4.2.7). Catalysed by adenine phosphoribosyltransferase: apt (EsVE80_13640).
  Adenine => Hypoxanthine. Adenine + H2O <=> Hypoxanthine + Ammonia (R01244, EC 3.5.4.2). Catalysed by adenine deaminase: ade (EsVE80_01150).
  Hypoxanthine => IMP. IMP + Diphosphate <=> Hypoxanthine + 5-Phospho-alpha-D-ribose 1-diphosphate (R01132, EC 2.4.2.8). Catalysed by hypoxanthine phosphoribosyltransferase: hpt (EsVE80_02630).
  Adenine <=> Deoxyadenosine. Deoxyadenosine + Orthophosphate <=> Adenine + 2-Deoxy-D-ribose 1-phosphate (R02557, EC 2.4.2.1). Catalysed by purine-nucleoside phosphorylase: deoD; purine-nucleoside phosphorylase: deoD2.
  dAMP <=> dADP. ATP + dAMP <=> ADP + dADP (R01547, EC 2.7.4.3). Catalysed by adenylate kinase: adk.
  Deoxyinosine <=> Hypoxanthine. Deoxyinosine + Orthophosphate <=> Hypoxanthine + 2-Deoxy-D-ribose 1-phosphate (R02748, EC 2.4.2.1). Catalysed by purine-nucleoside phosphorylase: deoD; purine-nucleoside phosphorylase: deoD2.
  AMP <=> Adenine. AMP + Diphosphate <=> Adenine + 5-Phospho-alpha-D-ribose 1-diphosphate (R00190, EC 2.4.2.7). Catalysed by adenine phosphoribosyltransferase: apt.
  Adenosine <=> Adenine. Adenosine + Orthophosphate <=> Adenine + alpha-D-Ribose 1-phosphate (R01561, EC 2.4.2.1). Catalysed by purine-nucleoside phosphorylase: deoD; purine-nucleoside phosphorylase: deoD2.
  Xanthine => Xanthosine 5'-phosphate. Xanthosine 5'-phosphate + Diphosphate <=> Xanthine + 5-Phospho-alpha-D-ribose 1-diphosphate (R02142, EC 2.4.2.22, 2.4.2.8). Catalysed by hypoxanthine phosphoribosyltransferase: hpt; xanthine phosphoribosyltransferase: xpt (EsVE80_15250).
  Xanthosine <=> Xanthine. Xanthosine + Orthophosphate <=> Xanthine + alpha-D-Ribose 1-phosphate (R02297, EC 2.4.2.1). Catalysed by purine-nucleoside phosphorylase: deoD; purine-nucleoside phosphorylase: deoD2.
  Carbamoyl phosphate => HCO3- + Ammonia. ATP + Ammonia + HCO3- <=> ADP + Carbamoyl phosphate + H2O (R00150, EC 2.7.2.2). Catalysed by carbamate kinase: arcC1 (EsVE80_07570), arcC (EsVE80_10620).
  P1,P4-Bis(5'-adenosyl)tetraphosphate => ADP. P1,P4-Bis(5'-adenosyl)tetraphosphate + H2O <=> 2 ADP (R00125, EC 3.6.1.41). Catalysed by bis(5'-nucleosyl)-tetraphosphatase (symmetrical): EsVE80_11340.
  3',5'-Cyclic AMP => AMP. 3',5'-Cyclic AMP + H2O <=> AMP (R00191, EC 3.1.4.53). Catalysed by 3',5'-cyclic-AMP phosphodiesterase: EsVE80_04290.
  ATP => dATP. ATP + Formate <=> dATP + CO2 + H2O (R11634, EC 1.1.98.6). Catalysed by ribonucleoside-triphosphate reductase (formate): nrdD (EsVE80_07760).
  GMP => IMP. IMP + Ammonia + NADP+ <=> GMP + NADPH + H+ (R01134, EC 1.7.1.7). Catalysed by GMP reductase: guaC (EsVE80_15090).
  Guanine => GMP. GMP + Diphosphate <=> Guanine + 5-Phospho-alpha-D-ribose 1-diphosphate (R01229, EC 2.4.2.22, 2.4.2.8). Catalysed by hypoxanthine phosphoribosyltransferase: hpt; xanthine phosphoribosyltransferase: xpt.
  dGMP <=> dGDP. ATP + dGMP <=> ADP + dGDP (R02090, EC 2.7.4.8). Catalysed by guanylate kinase: gmk.
  N6-Succino-2-amino-2'-deoxyadenylate => dZMP. N6-Succino-2-amino-2'-deoxyadenylate <=> dZMP + Fumarate (R12851, EC 4.3.2.2). Catalysed by adenylosuccinate lyase: purB.
  dZMP => dZDP. dZMP + ATP <=> dZDP + ADP (R12852, EC 2.7.4.8). Catalysed by guanylate kinase: gmk.
  dZDP => dZTP. dZDP + ATP <=> dZTP + ADP (R12853, EC 2.7.4.6). Catalysed by nucleoside-diphosphate kinase: ndk.
  Deoxyguanosine <=> Guanine. Deoxyguanosine + Orthophosphate <=> Guanine + 2-Deoxy-D-ribose 1-phosphate (R01969, EC 2.4.2.1). Catalysed by purine-nucleoside phosphorylase: deoD; purine-nucleoside phosphorylase: deoD2.
  GTP => Guanosine 3'-diphosphate 5'-triphosphate. ATP + GTP <=> AMP + Guanosine 3'-diphosphate 5'-triphosphate (R00429, EC 2.7.6.5). Catalysed by GTP diphosphokinase / guanosine-3',5'-bis(diphosphate) 3'-diphosphatase: relA2 (EsVE80_03410); GTP pyrophosphokinase: relA (EsVE80_19390).
  Guanosine 3',5'-bis(diphosphate) <=> GDP. Guanosine 3',5'-bis(diphosphate) + H2O <=> GDP + Diphosphate (R00336, EC 3.1.7.2). Catalysed by GTP diphosphokinase / guanosine-3',5'-bis(diphosphate) 3'-diphosphatase: relA2.
  GTP => dGTP. GTP + Formate <=> dGTP + CO2 + H2O (R11633, EC 1.1.98.6). Catalysed by ribonucleoside-triphosphate reductase (formate): nrdD.
  IDP <=> ITP. ATP + IDP <=> ADP + ITP (R00722, EC 2.7.4.6). Catalysed by nucleoside-diphosphate kinase: ndk.
  ADP-ribose => D-Ribose 5-phosphate. ADP-ribose + H2O <=> AMP + D-Ribose 5-phosphate (R01054, EC 3.6.1.13, 3.6.1.-). Catalysed by ADP-ribose diphosphatase: nudF (EsVE80_03540).
  alpha-D-Ribose 1-phosphate <=> D-Ribose 5-phosphate (R01057, EC 5.4.2.2, 5.4.2.7). Catalysed by phosphoglucomutase: EsVE80_00250, pgm2 (EsVE80_09050); phosphopentomutase: deoB (EsVE80_23270).
  dIDP <=> dITP. ATP + dIDP <=> ADP + dITP (R03530, EC 2.7.4.6). Catalysed by nucleoside-diphosphate kinase: ndk.
  2',3'-Cyclic AMP => 3'-AMP. 2',3'-Cyclic AMP + H2O <=> 3'-AMP (R03537, EC 3.1.4.16). Catalysed by 2',3'-cyclic-nucleotide 2'-phosphodiesterase / 3'-nucleotidase: EsVE80_24380; 2',3'-cyclic-nucleotide 2'-phosphodiesterase: EsVE80_21410.
  3'-AMP => Adenosine. 3'-AMP + H2O <=> Adenosine + Orthophosphate (R01562, EC 3.1.3.6). Catalysed by 2',3'-cyclic-nucleotide 2'-phosphodiesterase / 3'-nucleotidase: EsVE80_24380.
  2',3'-Cyclic GMP => Guanosine 3'-phosphate. 2',3'-Cyclic GMP + H2O <=> Guanosine 3'-phosphate (R05135, EC 3.1.4.16). Catalysed by 2',3'-cyclic-nucleotide 2'-phosphodiesterase / 3'-nucleotidase: EsVE80_24380; 2',3'-cyclic-nucleotide 2'-phosphodiesterase: EsVE80_21410.
  Guanosine 3'-phosphate => Guanosine. Guanosine 3'-phosphate + H2O <=> Guanosine + Orthophosphate (R02148, EC 3.1.3.6). Catalysed by 2',3'-cyclic-nucleotide 2'-phosphodiesterase / 3'-nucleotidase: EsVE80_24380.

Modules complete in this genome
  De novo purine biosynthesis, PRPP + glutamine => IMP (M00048)
  Adenine ribonucleotide biosynthesis, IMP => ADP,ATP (M00049)
  Guanine ribonucleotide biosynthesis, IMP => GDP,GTP (M00050)
  Deoxyribonucleotide biosynthesis, ADP/GDP/CDP/UDP => dATP/dGTP/dCTP/dUTP (M00053)
  PRPP biosynthesis, ribose-5P => PRPP (M00005)
